DUMP biosynthesis in Leminorella richardii

Class: Pyrimidine metabolism. Proteins placed by automatic annotation (unreviewed entries).

Sub-pathway: dUMP from dCTP (dUTP route)
Step 1 of 2: dCTP deaminase (EC 3.5.4.13). Genes: dcd (NCTC12151_01334, A0A2X4UWU9)
  dCTP + H2O + H(+) = dUTP + NH4(+) [RHEA:22680]
Step 2 of 2: dUTP diphosphatase (EC 3.6.1.23). Genes: dut (NCTC12151_00135, A0A2X4U3B3)
  dUTP + H2O = dUMP + diphosphate + H(+) [RHEA:10248]
